A KEGG organism pathway
Organism: Truepera radiovictrix (Prokaryotes > Bacteria > Deinococcota > Truepera)
Projected from a reference pathway through KEGG orthologs, so not all of it need apply to this organism.

[Genes]
  Trad_0247: Exonuclease RNase T and DNA polymerase III [K02342; EC 2.7.7.7]
  Trad_1522: Exonuclease RNase T and DNA polymerase III [K02342; EC 2.7.7.7]
  Trad_2353: DNA polymerase III, alpha subunit [K02337; EC 2.7.7.7]
  Trad_2373: DNA polymerase III, subunits gamma and tau [K02343; EC 2.7.7.7]
  Trad_1817: DNA polymerase III subunit, putative [K02341; EC 2.7.7.7]
  Trad_0552: DNA polymerase III, delta subunit [K02340; EC 2.7.7.7]
  Trad_0002: DNA polymerase III, beta subunit [K02338; EC 2.7.7.7]
  Trad_1337: replicative DNA helicase [K02314; EC 5.6.2.3]
  Trad_0624: DNA primase [K02316; EC 2.7.7.101]
  Trad_0007: single-strand binding protein [K03111]
  Trad_2665: Ribonuclease H [K03469; EC 3.1.26.4]
  Trad_2607: Ribonuclease H [K03470; EC 3.1.26.4]
  Trad_2368: DNA polymerase I [K02335; EC 2.7.7.7]
  Trad_1596: DNA ligase, NAD-dependent [K01972; EC 6.5.1.2]

Name of this pathway: DNA replication - Truepera radiovictrix
KEGG pathway tra03030
Class: Genetic Information Processing > Replication and repair
